Tricarboxylic acid cycle in Microvirgula aerodenitrificans

Class: Carbohydrate metabolism. Proteins placed by automatic annotation (unreviewed entries).

Sub-pathway: isocitrate from oxaloacetate
Step 1 of 2: citrate synthase (unknown stereospecificity) (EC 2.3.3.16); citrate (Si)-synthase (EC 2.3.3.1). Genes: gltA (DAI18_02695, A0A2S0P6W3)
  oxaloacetate + acetyl-CoA + H2O = citrate + CoA + H(+) [RHEA:16845]
Step 1 of 2: citrate synthase (unknown stereospecificity) (EC 2.3.3.16); citrate (Si)-synthase (EC 2.3.3.1); 2-methylcitrate synthase (EC 2.3.3.5). Genes: DAI18_13785 (A0A2S0PCC7)
  oxaloacetate + acetyl-CoA + H2O = citrate + CoA + H(+) [RHEA:16845]
  propanoyl-CoA + oxaloacetate + H2O = (2S,3S)-2-methylcitrate + CoA + H(+) [RHEA:23780]
Step 2 of 2: aconitate hydratase (EC 4.2.1.3). Genes: acnA (DAI18_14990, A0A2S0PCW7)
  citrate = D-threo-isocitrate [RHEA:10336]
Step 2 of 2: aconitate hydratase (EC 4.2.1.3); 2-methylisocitrate dehydratase (EC 4.2.1.99). Genes: acnB (DAI18_15000, A0A2S0PD01)
  citrate = D-threo-isocitrate [RHEA:10336]
  (2S,3R)-3-hydroxybutane-1,2,3-tricarboxylate = 2-methyl-cis-aconitate + H2O [RHEA:17941]

Sub-pathway: succinate from succinyl-CoA (ligase route)
Step 1 of 1: succinate--CoA ligase (ADP-forming) (EC 6.2.1.5); succinate--CoA ligase (GDP-forming) (EC 6.2.1.4). Genes: sucC (DAI18_02670, A0A2S0P6T9), sucD (DAI18_02665, A0A2S0P6U6)
  succinate + ATP + CoA = succinyl-CoA + ADP + phosphate [RHEA:17661]
  GTP + succinate + CoA = succinyl-CoA + GDP + phosphate [RHEA:22120]

Sub-pathway: fumarate from succinate (eukaryal route)
Step 1 of 1: succinate dehydrogenase (EC 1.3.5.1). Genes: DAI18_02710 (A0A2S0P6N7)
  a quinone + succinate = fumarate + a quinol [RHEA:40523]

Sub-pathway: (S)-malate from fumarate
Step 1 of 1: fumarate hydratase (EC 4.2.1.2). Genes: fumC (DAI18_02025, A0A2S0P6G6)
  (S)-malate = fumarate + H2O [RHEA:12460]

Not placed at a step:
Other members. Genes: sdhD (DAI18_02715, A0A2S0P6V7)
